MapMan bin: Phytohormones > brassinosteroid > perception and signal transduction > receptor complex > receptor kinase regulator protein (MSBP)
Species: Chondrus crispus
Database: MapMan bin assignment (Mercator4 X4, Ensembl Plants 39)
Identifier: 11.3.2.1.4
Parent bin: Phytohormones > brassinosteroid > perception and signal transduction > receptor complex

Genes assigned to this bin (2):
- CHC_T00005938001 (hypothetical protein)
- CHC_T00005974001 (hypothetical protein)
